# Peptidoglycan biosynthesis - Eubacterium eligens
KEGG pathway eel00550
Organism: Eubacterium eligens (Prokaryotes > Bacteria > Clostridia > Lachnospira)
Projected from a reference pathway through KEGG orthologs, so not all of it need apply to this organism.
Class: Metabolism > Glycan biosynthesis and metabolism

Peptidoglycan is a macromolecule made of long aminosugar strands cross-linked by short peptides. It forms the cell wall in bacteria surrounding the cytoplasmic membrane. The glycan strands are typically comprised of repeating N-acetylglucosamine (GlcNAc) and N-acetylmuramic acid (MurNAc) disaccharides. Each MurNAc is linked to a peptide of three to five amino acid residues. Disaccharide subunits are first assembled on the cytoplasmic side of the bacterial membrane on a polyisoprenoid anchor (lipid I and II). Polymerization of disaccharide subunits by transglycosylases and cross-linking of glycan strands by transpeptidases occur on the other side of the membrane. Bacterial cell wall biosynthesis inhibitors form a major class of antibiotics.

## Reactions
  UDP-N-acetyl-alpha-D-glucosamine => UDP-N-acetyl-3-(1-carboxyvinyl)-D-glucosamine. Phosphoenolpyruvate + UDP-N-acetyl-alpha-D-glucosamine <=> UDP-N-acetyl-3-(1-carboxyvinyl)-D-glucosamine + Orthophosphate (R00660, EC 2.5.1.7). Catalysed by UDP-N-acetylglucosamine 1-carboxyvinyltransferase: EUBELI_00069.
  UDP-N-acetyl-3-(1-carboxyvinyl)-D-glucosamine => UDP-N-acetylmuramate. UDP-N-acetylmuramate + NAD+ <=> UDP-N-acetyl-3-(1-carboxyvinyl)-D-glucosamine + NADH + H+ (R03191, EC 1.3.1.98). Catalysed by UDP-N-acetylmuramate dehydrogenase: EUBELI_01996.
  UDP-N-acetylmuramate => UDP-N-acetylmuramoyl-L-alanine. ATP + UDP-N-acetylmuramate + L-Alanine <=> ADP + Orthophosphate + UDP-N-acetylmuramoyl-L-alanine (R03193, EC 6.3.2.8). Catalysed by UDP-N-acetylmuramate--alanine ligase: EUBELI_01919.
  UDP-N-acetylmuramoyl-L-alanine => UDP-N-acetylmuramoyl-L-alanyl-D-glutamate. ATP + UDP-N-acetylmuramoyl-L-alanine + D-Glutamate <=> ADP + Orthophosphate + UDP-N-acetylmuramoyl-L-alanyl-D-glutamate (R02783, EC 6.3.2.9). Catalysed by UDP-N-acetylmuramoylalanine--D-glutamate ligase: EUBELI_00730.
  UDP-N-acetylmuramoyl-L-alanyl-gamma-D-glutamyl-L-lysine + D-Alanyl-D-alanine => UDPMurNAc(oyl-L-Ala-D-gamma-Glu-L-Lys-D-Ala-D-Ala). ATP + UDP-N-acetylmuramoyl-L-alanyl-gamma-D-glutamyl-L-lysine + D-Alanyl-D-alanine <=> ADP + Orthophosphate + UDPMurNAc(oyl-L-Ala-D-gamma-Glu-L-Lys-D-Ala-D-Ala) (R04573, EC 6.3.2.10). Catalysed by UDP-N-acetylmuramoyl-tripeptide--D-alanyl-D-alanine ligase: EUBELI_00606.
  UDPMurNAc(oyl-L-Ala-D-gamma-Glu-L-Lys-D-Ala-D-Ala) + di-trans,poly-cis-Undecaprenyl phosphate => MurAc(oyl-L-Ala-D-gamma-Glu-L-Lys-D-Ala-D-Ala)-diphospho-undecaprenol. UDPMurNAc(oyl-L-Ala-D-gamma-Glu-L-Lys-D-Ala-D-Ala) + di-trans,poly-cis-Undecaprenyl phosphate <=> UMP + MurAc(oyl-L-Ala-D-gamma-Glu-L-Lys-D-Ala-D-Ala)-diphospho-undecaprenol (R05629, EC 2.7.8.13). Catalysed by phospho-N-acetylmuramoyl-pentapeptide-transferase: EUBELI_02046.
  MurAc(oyl-L-Ala-D-gamma-Glu-L-Lys-D-Ala-D-Ala)-diphospho-undecaprenol => Undecaprenyl-diphospho-N-acetylmuramoyl-(N-acetylglucosamine)-L-alanyl-gamma-D-glutamyl-L-lysyl-D-alanyl-D-alanine. MurAc(oyl-L-Ala-D-gamma-Glu-L-Lys-D-Ala-D-Ala)-diphospho-undecaprenol + UDP-N-acetyl-alpha-D-glucosamine <=> Undecaprenyl-diphospho-N-acetylmuramoyl-(N-acetylglucosamine)-L-alanyl-gamma-D-glutamyl-L-lysyl-D-alanyl-D-alanine + UDP (R05662, EC 2.4.1.227). Catalysed by UDP-N-acetylglucosamine--N-acetylmuramyl-(pentapeptide) pyrophosphoryl-undecaprenol N-acetylglucosamine transferase: EUBELI_00052.
  UDP-N-acetylmuramoyl-L-alanyl-D-glutamate => UDP-N-acetylmuramoyl-L-alanyl-gamma-D-glutamyl-meso-2,6-diaminopimelate. ATP + UDP-N-acetylmuramoyl-L-alanyl-D-glutamate + meso-2,6-Diaminoheptanedioate <=> ADP + Orthophosphate + UDP-N-acetylmuramoyl-L-alanyl-gamma-D-glutamyl-meso-2,6-diaminopimelate (R02788, EC 6.3.2.13). Catalysed by UDP-N-acetylmuramoyl-L-alanyl-D-glutamate--2,6-diaminopimelate ligase: EUBELI_00713.
  UDP-N-acetylmuramoyl-L-alanyl-gamma-D-glutamyl-meso-2,6-diaminopimelate + D-Alanyl-D-alanine => UDP-N-acetylmuramoyl-L-alanyl-D-glutamyl-6-carboxy-L-lysyl-D-alanyl-D-alanine. ATP + UDP-N-acetylmuramoyl-L-alanyl-gamma-D-glutamyl-meso-2,6-diaminopimelate + D-Alanyl-D-alanine <=> ADP + Orthophosphate + UDP-N-acetylmuramoyl-L-alanyl-D-glutamyl-6-carboxy-L-lysyl-D-alanyl-D-alanine (R04617, EC 6.3.2.10). Catalysed by UDP-N-acetylmuramoyl-tripeptide--D-alanyl-D-alanine ligase: EUBELI_00606.
  UDP-N-acetylmuramoyl-L-alanyl-D-glutamyl-6-carboxy-L-lysyl-D-alanyl-D-alanine + di-trans,poly-cis-Undecaprenyl phosphate => Undecaprenyl-diphospho-N-acetylmuramoyl-L-alanyl-D-glutamyl-meso-2,6-diaminopimeloyl-D-alanyl-D-alanine. UDP-N-acetylmuramoyl-L-alanyl-D-glutamyl-6-carboxy-L-lysyl-D-alanyl-D-alanine + di-trans,poly-cis-Undecaprenyl phosphate <=> UMP + Undecaprenyl-diphospho-N-acetylmuramoyl-L-alanyl-D-glutamyl-meso-2,6-diaminopimeloyl-D-alanyl-D-alanine (R05630, EC 2.7.8.13). Catalysed by phospho-N-acetylmuramoyl-pentapeptide-transferase: EUBELI_02046.
  Undecaprenyl-diphospho-N-acetylmuramoyl-L-alanyl-D-glutamyl-meso-2,6-diaminopimeloyl-D-alanyl-D-alanine => Undecaprenyl-diphospho-N-acetylmuramoyl-(N-acetylglucosamine)-L-alanyl-D-glutamyl-meso-2,6-diaminopimeloyl-D-alanyl-D-alanine. Undecaprenyl-diphospho-N-acetylmuramoyl-L-alanyl-D-glutamyl-meso-2,6-diaminopimeloyl-D-alanyl-D-alanine + UDP-N-acetyl-alpha-D-glucosamine <=> Undecaprenyl-diphospho-N-acetylmuramoyl-(N-acetylglucosamine)-L-alanyl-D-glutamyl-meso-2,6-diaminopimeloyl-D-alanyl-D-alanine + UDP (R05032, EC 2.4.1.227). Catalysed by UDP-N-acetylglucosamine--N-acetylmuramyl-(pentapeptide) pyrophosphoryl-undecaprenol N-acetylglucosamine transferase: EUBELI_00052.
  UDP-N-acetyl-3-(1-carboxyvinyl)-D-glucosamine => UDP-N-acetylmuramate. UDP-N-acetylmuramate + NADP+ <=> UDP-N-acetyl-3-(1-carboxyvinyl)-D-glucosamine + NADPH + H+ (R03192, EC 1.3.1.98). Catalysed by UDP-N-acetylmuramate dehydrogenase: EUBELI_01996.
  D-Alanine <=> D-Alanyl-D-alanine. ATP + 2 D-Alanine <=> ADP + Orthophosphate + D-Alanyl-D-alanine (R01150, EC 6.3.2.4). Catalysed by D-alanine-D-alanine ligase: EUBELI_00604.
  trans,trans-Farnesyl diphosphate => di-trans,poly-cis-Undecaprenyl diphosphate. trans,trans-Farnesyl diphosphate + 8 Isopentenyl diphosphate <=> di-trans,poly-cis-Undecaprenyl diphosphate + 8 Diphosphate (R06447, EC 2.5.1.31). Catalysed by undecaprenyl diphosphate synthase: EUBELI_00850.
  di-trans,poly-cis-Undecaprenyl diphosphate => di-trans,poly-cis-Undecaprenyl phosphate. di-trans,poly-cis-Undecaprenyl diphosphate + H2O <=> di-trans,poly-cis-Undecaprenyl phosphate + Orthophosphate (R05627, EC 3.6.1.27). Catalysed by undecaprenyl-diphosphatase: EUBELI_00485.

## Other genes on the map
  EUBELI_01600: peptidoglycan glycosyltransferase [K05366; EC 2.4.99.28, 3.4.16.4]
  EUBELI_01923: penicillin binding protein 1A [K18770; EC 2.4.99.28, 3.4.16.4]
  EUBELI_00731: cell division protein FtsW [K03588; EC 2.4.99.28]
  EUBELI_00946: cell division protein FtsW [K03588; EC 2.4.99.28]
  EUBELI_01003: cell division protein FtsW [K05837; EC 2.4.99.28]
  EUBELI_00999: penicillin binding protein 2 [K05515; EC 3.4.16.4]
  EUBELI_00728: peptidoglycan glycosyltransferase [K08384]
  EUBELI_00729: peptidoglycan glycosyltransferase [K08384]
  EUBELI_00947: peptidoglycan glycosyltransferase [K05364]
  EUBELI_01100: D-alanyl-D-alanine carboxypeptidase [K07258; EC 3.4.16.4]
  EUBELI_01457: D-alanyl-D-alanine carboxypeptidase (penicillin binding protein 5/6) [K07258; EC 3.4.16.4]
  EUBELI_02041: D-alanyl-D-alanine carboxypeptidase [K07258; EC 3.4.16.4]
  EUBELI_20581: D-alanyl-D-alanine carboxypeptidase [K07260; EC 3.4.17.14]
